# ORUFI06G05350 targets (part 3 of 8)

Organism: Oryza rufipogon
Source: PlantRegMap
Method: promoter scan with the factor's binding motif, no further support

Genes with the motif in their promoter, continued:
ORUFI06G14170, ORUFI05G16020, ORUFI03G37910, ORUFI04G04950, ORUFI03G09550, ORUFI04G12030, ORUFI07G26050, ORUFI01G31070, ORUFI12G10160, ORUFI06G04510, ORUFI07G26400, ORUFI05G11680, ORUFI11G09280, ORUFI04G16060, ORUFI12G19390, ORUFI01G11350, ORUFI04G30180, ORUFI05G04190, ORUFI06G07190, ORUFI06G26020, ORUFI06G28250, ORUFI06G29970, ORUFI07G13220, ORUFI06G14860, ORUFI04G31720,
ORUFI11G11920, ORUFI12G05530, ORUFI11G07000, ORUFI04G03020, ORUFI03G43170, ORUFI05G21220, ORUFI03G12710, ORUFI01G00500, EPlORUG00000000624, ORUFI12G08770, ORUFI02G10180, ORUFI08G00370, ORUFI05G09690, ORUFI12G03850, ORUFI03G15370, ORUFI03G41480, ORUFI12G19900, ORUFI07G16890, ORUFI08G06270, ORUFI04G04810, ORUFI07G02490, ORUFI11G17070, ORUFI06G10440, ORUFI03G02400, ORUFI03G38980,
ORUFI08G04350, ORUFI08G03090, ORUFI05G06300, ORUFI04G32600, ORUFI07G05850, ORUFI02G39830, ORUFI02G13200, ORUFI06G19410, ORUFI07G23250, ORUFI07G28120, ORUFI10G18840, ORUFI09G21410, ORUFI03G04100, ORUFI01G02720, ORUFI10G07990, ORUFI05G04620, ORUFI08G11470, ORUFI06G08030, ORUFI07G11400, ORUFI02G23020, ORUFI01G46450, ORUFI02G23260, ORUFI03G35740, ORUFI08G02020, ORUFI09G00110,
ORUFI09G16720, ORUFI09G16260, ORUFI01G24610, ORUFI02G33770, ORUFI02G39940, ORUFI05G19990, ORUFI09G12830, ORUFI11G05910, ORUFI12G07100, EPlORUG00000000679, ORUFI06G10230, ORUFI05G13450, ORUFI02G08590, ORUFI06G11890, ORUFI05G07310, ORUFI03G08120, ORUFI12G16530, ORUFI03G37250, ORUFI07G24030, ORUFI07G19160, ORUFI02G19160, ORUFI01G06670, ORUFI06G04030, ORUFI09G00260, ORUFI01G20970,
ORUFI09G20710, ORUFI04G03440, ORUFI01G49060, ORUFI10G14630, ORUFI07G11140, ORUFI09G14170, ORUFI01G37250, ORUFI03G38140, ORUFI12G18920, ORUFI12G12800, ORUFI04G20360, ORUFI08G17560, ORUFI03G34880, ORUFI11G07450, ORUFI08G09870, EPlORUG00000002465, ORUFI01G33640, ORUFI05G27180, ORUFI04G22080, ORUFI05G22310, ORUFI06G03160, ORUFI07G23370, ORUFI06G11960, ORUFI03G40150, ORUFI04G17510,
ORUFI05G21410, ORUFI02G39470, ORUFI03G08740, ORUFI10G04720, ORUFI04G06410, ORUFI03G21330, ORUFI03G00880, ORUFI06G05840, ORUFI03G26070, ORUFI02G32440, EPlORUG00000001102, ORUFI05G29510, ORUFI02G36620, ORUFI01G34280, ORUFI08G01200, ORUFI05G12340, ORUFI07G10480, ORUFI04G28670, ORUFI01G26170, ORUFI03G36250, ORUFI06G16620, ORUFI01G10360, ORUFI06G29440, ORUFI11G21520, ORUFI05G04970,
ORUFI11G01550, ORUFI12G19350, ORUFI01G08460, ORUFI08G24840, ORUFI10G15200, ORUFI11G15890, ORUFI03G05080, ORUFI02G17990, ORUFI02G28840, ORUFI05G04980, ORUFI12G09130, ORUFI01G44410, ORUFI09G16550, ORUFI11G23930, ORUFI06G10170, ORUFI03G30030, ORUFI02G19400, ORUFI01G38770, ORUFI08G20930, ORUFI11G12030, ORUFI09G14770, ORUFI12G04720, ORUFI01G46020, ORUFI08G11390, ORUFI06G26860,
ORUFI10G14240, ORUFI12G13390, ORUFI08G15200, ORUFI09G01520, ORUFI06G09900, EPlORUG00000002481, ORUFI02G01310, ORUFI03G31430, ORUFI02G10320, ORUFI01G03190, ORUFI09G06830, ORUFI03G42130, ORUFI05G02670, ORUFI08G03390, ORUFI01G47410, ORUFI08G24120, ORUFI03G32650, ORUFI01G20370, ORUFI03G14250, ORUFI08G10170, ORUFI03G07530, ORUFI01G42920, ORUFI05G15390, ORUFI11G18400, ORUFI01G40560,
ORUFI07G11830, ORUFI02G32960, ORUFI05G17610, ORUFI06G12700, ORUFI02G31140, ORUFI01G35880, ORUFI03G19830, ORUFI11G03760, ORUFI02G09750, ORUFI04G24440, ORUFI02G12180, ORUFI04G09540, ORUFI12G20820, ORUFI03G21820, ORUFI01G46390, ORUFI04G03660, ORUFI05G23850, ORUFI12G03180, ORUFI03G02970, ORUFI02G09320, ORUFI08G21990, ORUFI05G16140, ORUFI09G01690, ORUFI07G13950, ORUFI07G23220,
ORUFI02G18900, ORUFI11G24410, ORUFI11G05570, ORUFI06G29870, ORUFI12G16970, ORUFI04G14860, ORUFI01G22980, ORUFI07G17210, ORUFI11G02260, ORUFI12G16480, ORUFI10G08060, ORUFI07G08670, ORUFI03G40130, ORUFI07G18300, EPlORUG00000001771, ORUFI11G12270, ORUFI12G16390, ORUFI12G17850, ORUFI06G29000, ORUFI11G25740, ORUFI12G11950, ORUFI04G18870, ORUFI03G38320, ORUFI03G36410, ORUFI01G22470,
ORUFI04G21330, ORUFI11G11840, ORUFI01G19400, ORUFI03G09660, ORUFI01G17710, ORUFI03G34980, ORUFI09G03710, ORUFI10G13770, ORUFI06G13390, ORUFI02G30820, ORUFI03G42990, EPlORUG00000000676, ORUFI08G21760, ORUFI10G12200, ORUFI05G18590, ORUFI03G03060, ORUFI01G24970, ORUFI07G23750, ORUFI06G21690, ORUFI07G10340, ORUFI07G10420, ORUFI03G37420, ORUFI02G11460, ORUFI01G48010, ORUFI09G01780,
ORUFI03G18730, ORUFI01G05990, ORUFI12G13990, ORUFI03G17120, ORUFI08G24180, ORUFI12G15730, ORUFI05G03450, ORUFI03G03600, ORUFI09G17220, ORUFI12G06060, ORUFI08G18180, ORUFI12G04370, ORUFI10G20800, ORUFI02G21460, ORUFI04G18350, ORUFI11G11160, ORUFI01G43640, ORUFI07G19220, ORUFI02G19600, ORUFI07G20770, ORUFI06G00930, ORUFI07G25960, ORUFI06G19150, ORUFI10G09630, ORUFI04G28910,
ORUFI02G38260, ORUFI01G11590, ORUFI12G00720, ORUFI03G34130, ORUFI06G00560, ORUFI09G10310, ORUFI01G07050, ORUFI09G11990, ORUFI03G39050, ORUFI10G09330, ORUFI11G06060, ORUFI02G06970, ORUFI11G19890, ORUFI11G04420, ORUFI04G06790, ORUFI04G24880, ORUFI07G26190, ORUFI07G24520, ORUFI11G10880, ORUFI02G12140, ORUFI06G22400, ORUFI04G11490, ORUFI04G01260, ORUFI04G20870, ORUFI04G13340,
ORUFI06G19610, ORUFI08G16560, ORUFI11G10640, ORUFI02G15420, ORUFI05G02310, ORUFI02G28330, ORUFI08G10760, ORUFI06G24590, ORUFI03G36220, ORUFI09G11050, ORUFI06G02450, ORUFI01G31910, ORUFI08G03070, ORUFI07G19930, ORUFI01G31810, ORUFI04G12680, ORUFI04G31780, ORUFI09G17380, ORUFI03G34420, ORUFI01G24760, ORUFI09G04780, ORUFI02G26490, EPlORUG00000000916, ORUFI01G41900, ORUFI02G20290,
ORUFI01G09910, ORUFI02G00270, ORUFI06G04260, ORUFI02G29880, ORUFI07G06500, ORUFI09G16530, ORUFI08G13710, ORUFI03G26880, ORUFI01G44650, EPlORUG00000003098, ORUFI12G09500, ORUFI01G46150, ORUFI04G30230, ORUFI07G25290, ORUFI06G29080, ORUFI04G23910, ORUFI04G08150, ORUFI02G00690, ORUFI07G16260, ORUFI02G02410, ORUFI01G10810, ORUFI03G10690, ORUFI04G18790, ORUFI03G11900, ORUFI02G21910,
ORUFI01G15160, ORUFI03G18190, ORUFI01G12410, ORUFI03G02120, ORUFI10G15980, ORUFI01G44540, ORUFI02G27170, ORUFI11G19570, ORUFI06G01150, ORUFI12G02970, ORUFI03G31290, ORUFI03G05070, ORUFI03G23970, ORUFI06G06410, ORUFI09G04400, ORUFI12G06620, ORUFI03G37220, ORUFI03G15860, ORUFI06G18580, ORUFI10G13910, ORUFI09G07540, ORUFI11G06630, ORUFI06G21170, ORUFI04G13220, ORUFI01G09430,
ORUFI07G22260, ORUFI10G09260, ORUFI07G07550, ORUFI12G14520, ORUFI08G11330, ORUFI02G19870, ORUFI09G15520, ORUFI01G34190, ORUFI03G42810, ORUFI09G19170, ORUFI09G19410, ORUFI04G06130, ORUFI08G17900, ORUFI02G20700, ORUFI06G29510, ORUFI03G15390, ORUFI12G18080, ORUFI08G11140, ORUFI03G05260, ORUFI04G15860, ORUFI03G18250, ORUFI09G22030, ORUFI08G24390, ORUFI11G09170, ORUFI08G20440,
ORUFI07G11490, ORUFI10G08920, ORUFI12G07580, ORUFI04G31960, ORUFI02G19490, ORUFI03G15130, ORUFI02G30700, ORUFI03G34940, ORUFI02G01140, ORUFI06G28640, ORUFI03G27520, ORUFI09G09470, ORUFI01G24480, ORUFI11G24680, ORUFI04G04140, ORUFI08G15350, ORUFI01G28590, ORUFI04G26510, ORUFI03G06170, ORUFI11G24970, ORUFI10G10190, ORUFI03G31190, ORUFI10G07080, ORUFI07G12250, ORUFI07G23830,
ORUFI06G05580, ORUFI06G00480, ORUFI02G35970, ORUFI06G16470, ORUFI02G25660, ORUFI07G06110, ORUFI07G03860, ORUFI03G13900, ORUFI10G08140, ORUFI11G00110, ORUFI03G36260, ORUFI11G23200, EPlORUG00000001836, ORUFI05G06920, ORUFI08G19330, ORUFI04G14520, ORUFI12G09790, ORUFI01G08730, ORUFI06G28080, ORUFI06G13640, ORUFI06G17080, ORUFI08G14720, ORUFI04G23740, ORUFI06G08930, ORUFI03G09950,
ORUFI08G04140, ORUFI03G25070, ORUFI10G06220, ORUFI04G18550, ORUFI05G26110, ORUFI11G25480, ORUFI01G03980, ORUFI01G34230, ORUFI09G14860, ORUFI01G06440, ORUFI01G33110, ORUFI08G13690, ORUFI03G09070, ORUFI07G05110, ORUFI07G10440, ORUFI08G23420, ORUFI02G08580, ORUFI05G02150, ORUFI04G01740, ORUFI05G27570, ORUFI03G02210, ORUFI09G15720, ORUFI07G16320, ORUFI02G36530, ORUFI01G02190,
ORUFI08G22420, ORUFI08G15030, ORUFI12G05040, ORUFI02G00870, ORUFI08G06750, ORUFI05G24130, ORUFI07G25790, ORUFI01G30140, ORUFI05G00330, ORUFI01G25870, ORUFI01G04600, ORUFI10G02620, ORUFI01G05960, ORUFI08G14490, ORUFI01G18840, ORUFI04G25080, ORUFI01G01870, ORUFI01G45960, ORUFI02G00030, ORUFI06G27450, ORUFI04G14680, ORUFI09G20890, ORUFI08G14190, ORUFI11G04530, ORUFI10G18950,
ORUFI04G23590, ORUFI12G04870, ORUFI03G01250, ORUFI03G19020, ORUFI07G23190, ORUFI05G03260, ORUFI05G23500, ORUFI05G24220, ORUFI07G24560, ORUFI02G12090, ORUFI01G48660, ORUFI10G00210, ORUFI08G23220, ORUFI06G07520, ORUFI02G19860, ORUFI06G23660, ORUFI03G28320, ORUFI02G07260, ORUFI07G00750, ORUFI12G14970, ORUFI03G14720, ORUFI01G30780, ORUFI12G14650, ORUFI05G21790, ORUFI06G17330,
ORUFI05G12850, ORUFI07G14140, ORUFI08G17360, ORUFI10G16740, ORUFI08G11860, ORUFI06G24370, ORUFI01G27140, ORUFI02G18430, ORUFI06G20620, ORUFI08G05680, ORUFI03G12060, ORUFI10G17980, ORUFI10G01130, ORUFI04G19920, ORUFI02G32230, ORUFI07G04360, ORUFI07G27010, ORUFI05G28510, ORUFI10G03170, EPlORUG00000002956, ORUFI06G25450, EPlORUG00000000311, EPlORUG00000000301, ORUFI01G37960, ORUFI01G39990,
ORUFI03G38400, ORUFI10G12820, ORUFI11G03510, EPlORUG00000002924, ORUFI02G16080, ORUFI04G26750, ORUFI01G03880, ORUFI12G12680, ORUFI06G07810, ORUFI07G21880, ORUFI10G11150, ORUFI07G16880, ORUFI08G09190, ORUFI11G02760, ORUFI05G05670, ORUFI12G06280, ORUFI02G37830, EPlORUG00000000310, ORUFI01G46350, ORUFI05G08090, ORUFI08G11490, ORUFI10G16660, ORUFI01G08860, ORUFI12G08100, ORUFI01G03200,
ORUFI02G17980, ORUFI06G20700, ORUFI10G14730, ORUFI07G02020, ORUFI04G25410, ORUFI12G16040, ORUFI06G09890, ORUFI07G02630, ORUFI06G20480, ORUFI06G04720, ORUFI07G21780, ORUFI03G18410, ORUFI10G11860, ORUFI03G29610, ORUFI12G08070, ORUFI06G06930, ORUFI12G04810, ORUFI06G20040, ORUFI06G04460, ORUFI04G23620, ORUFI06G07870, ORUFI03G11540, ORUFI03G15330, ORUFI02G14110, ORUFI04G31200,
ORUFI01G14510, ORUFI03G05610, ORUFI04G27750, ORUFI08G07270, ORUFI08G07910, ORUFI03G10240, ORUFI03G37650, ORUFI11G21480, ORUFI02G12060, ORUFI08G25830, ORUFI02G26480, ORUFI04G06120, ORUFI05G21520, ORUFI06G00200, ORUFI10G07130, ORUFI01G43300, ORUFI03G38590, ORUFI01G29230, ORUFI11G15820, ORUFI04G15380, ORUFI05G17500, ORUFI01G46060, ORUFI02G18240, ORUFI11G22090, ORUFI01G22390,
ORUFI01G03520, ORUFI02G01560, ORUFI01G34220, ORUFI11G16520, ORUFI02G01020, ORUFI03G30290, ORUFI06G17340, ORUFI01G37850, ORUFI06G11950, ORUFI03G37000, ORUFI02G30480, ORUFI04G07260, EPlORUG00000002877, ORUFI07G00710, ORUFI03G02060, ORUFI07G11750, ORUFI08G23490, ORUFI03G41620, ORUFI10G14580, EPlORUG00000002698, ORUFI11G17930, ORUFI11G02010, ORUFI02G03520, ORUFI09G00430, ORUFI05G15790,
EPlORUG00000002842, ORUFI12G08790, ORUFI03G11600, ORUFI01G03420, ORUFI03G39660, ORUFI01G11470, ORUFI07G15800, ORUFI12G05580, ORUFI06G01020, ORUFI02G20430, ORUFI08G22890, ORUFI10G08980, ORUFI05G04110, ORUFI02G06470, ORUFI05G30280, ORUFI01G26040, ORUFI08G18890, ORUFI10G07220, ORUFI02G11060, ORUFI08G13830, ORUFI07G19390, ORUFI12G14610, ORUFI12G21440, ORUFI03G18740, ORUFI01G10220,
ORUFI10G10690, ORUFI02G00780, ORUFI02G22200, ORUFI07G07770, ORUFI05G15220, ORUFI07G22280, ORUFI04G24090, ORUFI04G28830, ORUFI11G18900, ORUFI08G24520, ORUFI02G16270, ORUFI07G08880, ORUFI06G06030, ORUFI01G07620, ORUFI11G18780, ORUFI07G08510, ORUFI02G28020, ORUFI04G16540, ORUFI10G07620, ORUFI06G02130, ORUFI01G28460, ORUFI04G05060, ORUFI04G31330, ORUFI09G05480, ORUFI09G04140,
ORUFI07G11390, ORUFI11G20180, ORUFI10G14040, ORUFI11G05870, ORUFI12G05310, ORUFI03G22230, ORUFI01G18270, ORUFI03G23340, ORUFI03G18930, ORUFI05G19640, ORUFI01G19100, ORUFI05G18060, ORUFI02G24400, ORUFI07G05870, ORUFI05G12720, ORUFI01G21520, ORUFI06G11780, ORUFI03G33150, ORUFI05G20430, ORUFI04G18070, ORUFI03G16130, ORUFI08G12810, ORUFI04G02220, ORUFI11G19410, ORUFI01G37900,
ORUFI05G14280, ORUFI05G30250, ORUFI03G11990, ORUFI07G00820, ORUFI11G25160, ORUFI09G16310, ORUFI10G11750, ORUFI01G21630, ORUFI11G04770, ORUFI03G10150, ORUFI01G21650, ORUFI11G09890, ORUFI01G22630, ORUFI03G30610, ORUFI04G16040, ORUFI01G04320, ORUFI05G08300, ORUFI09G18870, ORUFI09G05410, ORUFI10G16000, ORUFI07G17200, ORUFI05G06380, ORUFI11G02550, ORUFI10G11330, ORUFI08G18260,
ORUFI02G08980, ORUFI07G00030, ORUFI11G22940, ORUFI04G06740, ORUFI01G43980, ORUFI06G20800, ORUFI09G14920, ORUFI07G13890, ORUFI01G02220, ORUFI03G07920, ORUFI07G07430, ORUFI05G26470, ORUFI06G13770, ORUFI04G22210, ORUFI05G15170, ORUFI03G00690, ORUFI01G42300, ORUFI01G47320, ORUFI10G09880, ORUFI02G01690, ORUFI01G03000, ORUFI05G04870, ORUFI04G28570, ORUFI02G39050, ORUFI07G20830,
ORUFI03G07500, ORUFI01G06480, ORUFI01G36290, ORUFI01G12820, ORUFI10G10020, ORUFI01G11530, ORUFI05G19590, ORUFI07G07910, ORUFI02G16020, ORUFI07G20700, ORUFI03G40560, ORUFI04G09330, ORUFI01G42720, ORUFI01G02030, ORUFI01G32970, ORUFI06G27680, ORUFI03G14280, ORUFI01G16990, ORUFI07G09700, ORUFI11G02730, ORUFI03G13650, ORUFI03G32200, ORUFI01G01340, EPlORUG00000002959, ORUFI01G36060,
ORUFI04G14320, EPlORUG00000002922, ORUFI02G04450, ORUFI04G08380, ORUFI07G20910, ORUFI08G26150, ORUFI03G28790, ORUFI06G17840, ORUFI10G09280, ORUFI02G36460, ORUFI02G03430, ORUFI01G13660, ORUFI01G38710, ORUFI08G08900, ORUFI02G16240, ORUFI07G08630, ORUFI04G05770, ORUFI08G04010, ORUFI10G02540, ORUFI10G00120, ORUFI06G01120, ORUFI09G12510, ORUFI11G03900, ORUFI05G08470, ORUFI12G22410,
EPlORUG00000000329, ORUFI01G10840, ORUFI08G03400, ORUFI06G25710, ORUFI10G19680, ORUFI01G41210, ORUFI06G07670, ORUFI01G07260, ORUFI11G18440, EPlORUG00000000413, ORUFI08G11380, ORUFI01G45040, ORUFI02G27230, ORUFI05G26240, ORUFI11G01170, ORUFI02G08610, ORUFI03G23310, ORUFI11G17110, ORUFI03G17090, ORUFI02G32280, ORUFI07G19260, ORUFI11G04080, ORUFI07G27370, ORUFI09G16910, ORUFI06G07440,
ORUFI05G21190, ORUFI02G08300, ORUFI02G12400, ORUFI12G04010, ORUFI12G05200, ORUFI09G04040, ORUFI08G19540, ORUFI11G17080, ORUFI04G11130, ORUFI01G22900, ORUFI07G04550, ORUFI05G26010, ORUFI01G30950, ORUFI01G37110, ORUFI08G15600, ORUFI02G01930, ORUFI05G15680, ORUFI08G00850, ORUFI07G28200, ORUFI04G32580, ORUFI11G07350, ORUFI11G03450, ORUFI02G25970, ORUFI01G39210, ORUFI05G29520,
ORUFI12G06780, ORUFI09G08810, ORUFI10G14610, ORUFI12G11250, ORUFI10G11190, ORUFI04G02960, ORUFI06G14150, ORUFI09G08150, ORUFI07G24270, ORUFI01G10300, ORUFI04G25900, ORUFI11G00170, ORUFI02G20720, ORUFI03G30040, ORUFI06G07030, ORUFI05G10700, ORUFI05G01910, ORUFI12G19990, ORUFI03G19920, ORUFI11G13770, ORUFI03G31510, ORUFI01G16650, EPlORUG00000000111, ORUFI01G45430, ORUFI11G17980,
ORUFI04G22140, ORUFI04G32330, ORUFI04G25130, ORUFI06G22330, ORUFI05G10730, ORUFI01G25120, ORUFI01G04780, ORUFI04G16310, ORUFI03G37540, ORUFI11G15830, ORUFI05G16500, ORUFI04G10940, ORUFI07G26240, ORUFI12G00580, ORUFI01G32350, ORUFI02G22370, ORUFI06G28270, ORUFI03G28280, ORUFI07G12700, ORUFI06G29070, ORUFI07G01990, ORUFI04G29550, ORUFI04G27680, ORUFI01G26520, ORUFI06G19460,
ORUFI04G14640, ORUFI02G31840, ORUFI03G26330, ORUFI11G18930, ORUFI02G21500, ORUFI10G11550, ORUFI07G08360, ORUFI08G01250, ORUFI01G39780, ORUFI03G35770, ORUFI09G17980, ORUFI01G11920, ORUFI01G20690, ORUFI05G13520, ORUFI11G03440, EPlORUG00000000330, ORUFI09G11000, ORUFI10G13350, ORUFI11G09390, ORUFI04G18060, ORUFI02G36340, ORUFI09G10070, ORUFI03G17920, ORUFI05G07560, ORUFI03G01880,
ORUFI02G08810, ORUFI03G12940, ORUFI06G25320, ORUFI02G37180, ORUFI06G09190, ORUFI01G18730, ORUFI01G29190, ORUFI03G36150, ORUFI03G20600, ORUFI12G17700, ORUFI04G29320, ORUFI09G15510, ORUFI12G06170, ORUFI03G16210, ORUFI09G08190, ORUFI06G14060, ORUFI01G47870, ORUFI04G30700, ORUFI01G15910, ORUFI01G44860, ORUFI01G14440, ORUFI05G02900, ORUFI01G15140, ORUFI01G37680, ORUFI11G02190,
ORUFI06G04240, ORUFI06G25100, ORUFI01G12760, ORUFI12G19630, ORUFI01G30110, ORUFI03G19570, ORUFI07G00740, ORUFI09G03530, ORUFI04G16480, ORUFI01G23540, ORUFI11G15490, ORUFI03G37600, ORUFI07G19230, ORUFI01G16540, ORUFI11G19040, ORUFI02G18180, ORUFI09G03030, ORUFI10G18770, ORUFI02G05980, ORUFI08G23780, ORUFI03G38120, ORUFI02G33760, ORUFI09G07680, ORUFI01G16880, ORUFI08G09930,
ORUFI05G05650, ORUFI11G01590, ORUFI03G18420, ORUFI05G08980, ORUFI01G20490, ORUFI07G09790, ORUFI07G02420, ORUFI05G01540, ORUFI06G27620, ORUFI10G10770, ORUFI06G09600, ORUFI01G04770, ORUFI03G15750, ORUFI04G29690, ORUFI04G07490, ORUFI12G20150, ORUFI09G17870, ORUFI05G10170, ORUFI09G00930, ORUFI01G06860, ORUFI03G14540, ORUFI04G20990, ORUFI05G06590, ORUFI03G03400, ORUFI03G07850,
ORUFI05G28840, ORUFI05G26980, ORUFI03G40070, ORUFI07G14930, ORUFI05G05780, ORUFI02G32910, ORUFI08G09230, ORUFI02G17420, ORUFI06G11060, ORUFI11G07980, EPlORUG00000000547, ORUFI06G24570, ORUFI07G26840, ORUFI10G03100, ORUFI05G17840, ORUFI04G21600, ORUFI01G13580, ORUFI02G19790, ORUFI11G17390, ORUFI01G21730, ORUFI09G12320, ORUFI05G05430, ORUFI03G36840, ORUFI03G40620, ORUFI01G47420,
ORUFI02G13880, ORUFI06G03980, ORUFI11G14350, ORUFI02G32460, ORUFI10G05670, ORUFI08G15800, ORUFI09G22080, ORUFI02G22210, ORUFI03G34900, EPlORUG00000000314, ORUFI03G22920, ORUFI01G29960, ORUFI01G45670, ORUFI01G21810, ORUFI02G05450, ORUFI11G08900, ORUFI09G00630, ORUFI02G28870, ORUFI04G19610, ORUFI05G17130, ORUFI11G16970, ORUFI08G11850, ORUFI05G19330, ORUFI10G06390, ORUFI08G02900,
ORUFI04G12690, ORUFI04G30320, ORUFI12G00200, ORUFI03G28850, ORUFI09G01410, ORUFI09G11020, ORUFI02G09030, ORUFI04G28220, ORUFI06G07300, ORUFI01G00240, ORUFI04G14370, ORUFI06G03290, ORUFI02G38080, ORUFI12G04940, ORUFI03G14950, ORUFI07G11570, ORUFI04G08020, ORUFI08G04840, ORUFI07G21550, ORUFI03G34040, ORUFI10G15640, ORUFI05G14640, ORUFI02G02550, ORUFI07G18900, ORUFI04G07010,
ORUFI09G21820, EPlORUG00000000675, ORUFI02G08530, ORUFI01G48450, ORUFI04G18490, ORUFI03G07810, ORUFI03G34330, ORUFI07G24110, ORUFI07G15530, EPlORUG00000000316, ORUFI03G18720, ORUFI06G27420, ORUFI11G07440, ORUFI11G12580, ORUFI03G08060, ORUFI05G02910, ORUFI10G03150, ORUFI05G20760, ORUFI05G05440, ORUFI06G22740, ORUFI05G21900, ORUFI10G09270, ORUFI01G49050, ORUFI07G04420, ORUFI03G19680,
ORUFI11G02800, ORUFI02G34120, ORUFI01G23160, ORUFI03G31570, ORUFI05G14120, ORUFI06G13420, ORUFI09G00760, ORUFI04G25360, ORUFI05G19970, ORUFI07G28140, ORUFI02G36200, ORUFI02G09970, ORUFI06G11430, ORUFI01G45500, ORUFI08G00910, ORUFI09G05430, ORUFI05G21560, ORUFI06G01590, ORUFI11G09700, ORUFI08G19960, ORUFI10G17510, ORUFI08G14540, ORUFI03G02010, ORUFI01G41590, ORUFI12G03900,
ORUFI12G12630, ORUFI12G10000, ORUFI05G00810, ORUFI01G05610, ORUFI11G23150, ORUFI11G09500, ORUFI11G16460, ORUFI05G02190, ORUFI10G09500, ORUFI01G47750, ORUFI04G20350, ORUFI05G15300, ORUFI05G02590, ORUFI01G15660, ORUFI05G14130, ORUFI07G01050, ORUFI03G29800, ORUFI12G03200, ORUFI01G05860, ORUFI07G19470, ORUFI02G22680, ORUFI04G31620, ORUFI04G22690, ORUFI07G22310, ORUFI02G10290,
ORUFI12G04470, ORUFI10G16450, ORUFI06G07230, ORUFI12G19710, ORUFI09G02880, ORUFI09G05660, ORUFI10G09400, ORUFI09G07910, ORUFI04G19150, ORUFI02G05570, ORUFI10G19320, ORUFI01G13540, ORUFI08G09000, ORUFI01G05530, ORUFI06G02990, ORUFI05G15880, ORUFI07G08660, ORUFI10G04840, ORUFI03G23130, ORUFI12G01010, ORUFI12G00640, ORUFI01G12930, ORUFI04G09410, ORUFI12G10460, ORUFI02G23010,
ORUFI03G01460, ORUFI10G19030, ORUFI04G08160, ORUFI01G00330, ORUFI01G08820, ORUFI02G19970, ORUFI05G17540, ORUFI10G15070, ORUFI03G36720, ORUFI06G15820, ORUFI04G16550, ORUFI10G03210, ORUFI05G04300, ORUFI01G34270, ORUFI08G14250, ORUFI08G17070, ORUFI07G16410, ORUFI08G00960, ORUFI12G18690, ORUFI09G04710, ORUFI06G00050, ORUFI11G15500, ORUFI04G04940, ORUFI08G12860, ORUFI05G05240,
ORUFI01G20990, ORUFI01G43580, ORUFI03G40700, ORUFI01G15120, ORUFI05G11750, ORUFI11G15800, ORUFI09G13550, ORUFI03G29750, ORUFI06G23550, ORUFI10G14230, ORUFI02G21810, ORUFI01G01300, ORUFI02G22220, ORUFI12G04510, ORUFI06G04520, ORUFI01G28520, ORUFI02G01700, ORUFI07G19770, ORUFI10G03850, ORUFI11G17790, ORUFI10G03840, ORUFI03G24950, ORUFI01G39970, ORUFI02G00070, ORUFI07G07360,
ORUFI02G00740, ORUFI07G24180, ORUFI03G35940, ORUFI08G10180, ORUFI01G27790, ORUFI03G24600, ORUFI03G01240, ORUFI03G38000, ORUFI11G16100, ORUFI05G28850, ORUFI08G23270, ORUFI02G31280, ORUFI05G24350, ORUFI05G07640, ORUFI09G16780, ORUFI09G01000, ORUFI05G01920, ORUFI01G06220, ORUFI08G25840, ORUFI03G16550, ORUFI05G14190, ORUFI03G01450, ORUFI06G27110, ORUFI01G18300, ORUFI03G05870,
ORUFI07G23050, ORUFI04G16980, ORUFI05G19390, ORUFI06G16960, ORUFI05G15270, ORUFI07G08690, ORUFI06G11180, ORUFI06G12370, ORUFI02G32820, ORUFI09G03680, ORUFI03G10670, EPlORUG00000000574, ORUFI03G37920, ORUFI03G15830, ORUFI01G17040, ORUFI02G07830, ORUFI05G19750, ORUFI06G23760, ORUFI08G19530, ORUFI11G07190, ORUFI02G34600, ORUFI06G13490, ORUFI10G09490, ORUFI12G05320, ORUFI03G22140,
ORUFI10G15350, ORUFI02G39910, ORUFI01G18690, ORUFI09G08770, ORUFI05G01990, ORUFI05G10900, ORUFI06G25650, ORUFI06G22950, ORUFI04G15980, ORUFI05G03840, ORUFI01G36720, EPlORUG00000000836, ORUFI01G14040, ORUFI06G16170, ORUFI12G17270, ORUFI01G36110, ORUFI12G22650, ORUFI11G12810, ORUFI07G12910, ORUFI02G05890, ORUFI03G11160, ORUFI11G04670, ORUFI08G16880, ORUFI07G03200, ORUFI07G23060,
ORUFI03G22090, ORUFI02G35330, ORUFI10G16240, ORUFI06G28170, ORUFI01G11100, ORUFI10G02850, ORUFI08G25260, ORUFI01G12120, ORUFI03G41770, ORUFI12G10390, ORUFI10G15950, ORUFI05G20270, ORUFI08G00590, ORUFI07G10880, ORUFI01G10380, ORUFI06G08550, ORUFI02G13360, ORUFI02G19460, ORUFI03G04670, ORUFI04G02800, ORUFI03G36930, ORUFI01G44080, ORUFI08G20320, ORUFI12G00560, ORUFI09G14500,
ORUFI10G00680, ORUFI03G02070, ORUFI01G12810, ORUFI01G27170, ORUFI12G21730, ORUFI08G04770, ORUFI10G06480, ORUFI05G20970, ORUFI02G25480, ORUFI02G01880, ORUFI08G14890, ORUFI04G15170, ORUFI06G08140, ORUFI07G11590, ORUFI09G22010, ORUFI11G08620, ORUFI04G16640, ORUFI07G26310, ORUFI03G05250, ORUFI04G08770, ORUFI05G21530, ORUFI02G12710, ORUFI02G20740, ORUFI06G14580, ORUFI05G05360,
ORUFI03G23660, ORUFI02G16500, ORUFI03G43020, ORUFI01G12830, ORUFI07G13060, ORUFI05G25280, ORUFI04G28030, ORUFI09G12670, ORUFI11G06830, ORUFI07G00990, ORUFI03G05600, ORUFI06G05200, ORUFI11G18710, ORUFI11G08860, ORUFI07G05600, ORUFI02G14630, ORUFI11G01910, ORUFI04G02540, ORUFI12G07060, ORUFI08G11050, ORUFI04G08850, ORUFI06G22150, ORUFI04G16530, ORUFI10G13540, ORUFI03G12760,
ORUFI09G09360, ORUFI07G18970, ORUFI04G21280, ORUFI02G03310, ORUFI10G15420, ORUFI05G26100, ORUFI06G14590, ORUFI03G27890, ORUFI12G21310, ORUFI01G03860, ORUFI07G12410, ORUFI01G26470, ORUFI06G05450, ORUFI02G04540, ORUFI02G12100, ORUFI02G04600, ORUFI02G26570, ORUFI09G00080, ORUFI01G23350, ORUFI10G08270, ORUFI10G02730, ORUFI03G33350, ORUFI02G30200, ORUFI02G27920, ORUFI02G15610,
ORUFI04G25790, ORUFI05G24400, ORUFI06G10300, ORUFI07G07960, ORUFI05G00680, ORUFI01G25290, ORUFI01G06680, ORUFI08G03680, ORUFI02G32080, ORUFI08G24210, ORUFI03G13730, ORUFI03G11420, ORUFI12G18460, ORUFI07G10900, ORUFI11G03640, ORUFI10G07660, ORUFI10G07380, ORUFI07G15760, ORUFI10G01820, ORUFI12G16830, ORUFI01G09110, ORUFI12G04360, ORUFI07G27470, ORUFI04G10010, ORUFI06G23890,
ORUFI04G22300, ORUFI01G11940, ORUFI04G31470, ORUFI07G27410, ORUFI04G07520, ORUFI08G02210, ORUFI08G13520, ORUFI06G18430, ORUFI03G12800, ORUFI02G33920, ORUFI01G12080, ORUFI05G05770, ORUFI08G09080, ORUFI10G02140, ORUFI06G16550, ORUFI02G25290, ORUFI08G11520, ORUFI10G13120, ORUFI04G24760, ORUFI01G02860, ORUFI05G11550, ORUFI06G10240, ORUFI01G36560, ORUFI10G12370, ORUFI04G23190,
ORUFI02G18020, ORUFI02G13710, ORUFI12G09290, ORUFI10G16580, ORUFI06G20130, ORUFI10G14620, ORUFI09G20440, ORUFI01G29970, ORUFI02G01480, ORUFI05G03140, ORUFI02G12780, ORUFI12G20290, ORUFI11G04760, ORUFI12G18430, ORUFI03G23540, ORUFI09G00770, ORUFI04G31250, ORUFI03G18110, ORUFI04G25750, EPlORUG00000000482, ORUFI06G12490, ORUFI03G05670, ORUFI03G43690, ORUFI06G07610, ORUFI02G36680,
ORUFI08G15870, ORUFI07G23080, ORUFI02G33540, ORUFI12G13360, ORUFI08G20050, ORUFI12G17920, ORUFI11G23250, ORUFI06G04750, ORUFI01G08530, ORUFI03G03960, ORUFI03G33520, ORUFI06G03060, ORUFI07G11660, ORUFI12G05520, ORUFI02G39710, ORUFI03G17150, ORUFI09G14060, ORUFI04G08910, ORUFI03G19900, ORUFI06G21700, ORUFI07G16690, ORUFI02G20330, ORUFI09G15980, ORUFI02G17120, ORUFI04G30350,
ORUFI02G11900, ORUFI05G12040, ORUFI07G20730, ORUFI06G19750, ORUFI06G14500, ORUFI04G30820, ORUFI09G15050, ORUFI01G06160, ORUFI02G13160, ORUFI10G15920, ORUFI08G07490, ORUFI10G19150, ORUFI08G18850, ORUFI05G01130, ORUFI06G12790, ORUFI01G42810, ORUFI06G17040, ORUFI10G20350, ORUFI11G15610, ORUFI03G39990, ORUFI03G17610, ORUFI08G06890, ORUFI11G06420, ORUFI11G03990, ORUFI07G00150,
ORUFI04G20490, ORUFI10G01050, ORUFI05G13260, ORUFI03G20200, ORUFI02G27270, ORUFI11G08580, ORUFI09G16810, ORUFI01G25770, ORUFI09G12090, ORUFI01G42100, ORUFI02G21930, ORUFI12G21220, ORUFI09G20600, ORUFI11G00050, ORUFI01G49390, ORUFI02G14350, ORUFI08G26070, ORUFI04G29990, ORUFI02G22960, ORUFI03G25770, ORUFI12G17810, ORUFI02G02970, ORUFI09G17700, ORUFI01G03660, ORUFI07G22150,
ORUFI11G23570, ORUFI03G02550, ORUFI10G19070, ORUFI05G15420, ORUFI06G19990, ORUFI08G11610, ORUFI09G10710, ORUFI06G23810, ORUFI07G25500, ORUFI06G06280, ORUFI02G27410, ORUFI07G02690, ORUFI05G15700, ORUFI01G45730, ORUFI11G00500, ORUFI11G23300, ORUFI11G14420, ORUFI10G04040, ORUFI02G31600, ORUFI07G06600, ORUFI01G06840, ORUFI01G02080, ORUFI10G16110, ORUFI09G15210, ORUFI12G07360,
ORUFI02G05710, ORUFI01G15420, ORUFI07G06590, ORUFI08G02930, ORUFI08G00800, ORUFI02G29190, ORUFI10G10460, ORUFI01G06960, ORUFI11G25030, ORUFI02G13320, ORUFI04G31340, ORUFI03G17080, ORUFI10G10150, ORUFI08G21470, ORUFI02G21470, ORUFI05G23580, ORUFI11G22420, ORUFI09G06370, ORUFI05G03620, ORUFI07G21220, ORUFI01G32260, ORUFI06G19230, ORUFI09G19190, ORUFI07G01580, ORUFI01G33140,
ORUFI03G17700, ORUFI06G23240, ORUFI01G32640, ORUFI06G12320, ORUFI10G08190, ORUFI01G24340, ORUFI06G04980, ORUFI11G12850, ORUFI06G29390, ORUFI04G31550, ORUFI09G18310, ORUFI11G20350, ORUFI02G01380, ORUFI01G20940, ORUFI01G34100, ORUFI09G08730, ORUFI02G09270, ORUFI01G14540, ORUFI11G04800, ORUFI11G01120, ORUFI08G23670, ORUFI05G04530, ORUFI01G35450, ORUFI03G20740, ORUFI03G05460,
ORUFI06G15630, ORUFI07G13650, ORUFI07G17470, ORUFI11G17400, ORUFI03G15090, ORUFI07G04080, ORUFI06G11710, ORUFI04G07080, ORUFI10G00720, ORUFI12G01170, ORUFI08G19840, ORUFI12G06600, ORUFI07G11600, ORUFI05G22790, ORUFI03G30930, ORUFI08G23300, ORUFI08G18300, ORUFI11G21970, ORUFI05G22460, ORUFI02G00580, ORUFI01G43460, ORUFI07G18270, ORUFI09G11230, ORUFI05G14270, ORUFI07G11740,
ORUFI03G42350, ORUFI03G37740, ORUFI02G02510, ORUFI05G05040, ORUFI08G21430, ORUFI03G06090, ORUFI04G30150, ORUFI04G10510, ORUFI05G03410, ORUFI10G09230, ORUFI07G01610, ORUFI04G25300, ORUFI10G00290, ORUFI02G32330, ORUFI09G15670, ORUFI09G18660, ORUFI04G06650, ORUFI03G06060, ORUFI02G08870, ORUFI10G07780, ORUFI02G37230, ORUFI05G27390, ORUFI02G10910, ORUFI05G29620, ORUFI12G20490,
ORUFI05G13850, ORUFI09G03990, ORUFI03G39030, ORUFI09G18040, ORUFI01G22310, ORUFI01G40090, ORUFI09G01820, ORUFI12G12670, ORUFI06G16000, ORUFI01G22810, ORUFI03G28830, ORUFI04G31040, ORUFI01G43700, ORUFI10G13080, ORUFI01G38000, ORUFI01G07520, ORUFI05G02830, ORUFI03G39520, ORUFI02G27480, ORUFI03G34650, ORUFI04G23080, ORUFI06G21530, ORUFI09G01140, ORUFI03G11770, ORUFI05G08710,
ORUFI08G17850, ORUFI10G01320, ORUFI10G09140, ORUFI07G03120, ORUFI10G15870, ORUFI05G01780, ORUFI03G09140, ORUFI01G16670, EPlORUG00000000595, ORUFI01G37420, ORUFI02G19470, ORUFI12G13940, ORUFI12G00220, ORUFI07G19970, ORUFI06G30180, ORUFI03G38770, ORUFI09G08550, ORUFI11G09490, ORUFI05G25150, ORUFI07G07490, ORUFI04G06100, ORUFI06G24360, EPlORUG00000001176, ORUFI03G07970, ORUFI08G20120,
ORUFI04G10540, ORUFI11G01960, ORUFI05G01700, ORUFI10G15240, ORUFI08G17510, ORUFI11G20780, ORUFI07G02170, ORUFI04G19660, ORUFI01G30620, ORUFI02G12870, ORUFI10G05960, ORUFI01G44090, ORUFI08G00270, ORUFI06G00840, ORUFI02G26610, ORUFI09G12660, ORUFI02G37500, ORUFI04G16580, ORUFI03G28380, ORUFI07G26670, ORUFI03G34280, ORUFI08G09700, ORUFI05G27050, ORUFI12G04230, ORUFI09G19470,
ORUFI12G20250, ORUFI07G25970, ORUFI09G14990, ORUFI06G25810, ORUFI07G22090, ORUFI12G04090, ORUFI04G26210, ORUFI03G28950, ORUFI02G19660, ORUFI02G36690, ORUFI04G18210, ORUFI08G00380, ORUFI05G11390, EPlORUG00000001352, ORUFI01G46770, ORUFI09G16440, ORUFI02G38980, ORUFI07G13820, ORUFI06G08700, ORUFI12G15790, ORUFI07G16820, ORUFI01G40760, ORUFI01G45620, ORUFI04G17990, ORUFI04G06360,
ORUFI04G16260, ORUFI02G00440, ORUFI01G20930, ORUFI09G16050, ORUFI02G28930, ORUFI02G39240, ORUFI12G05630, ORUFI10G17130, ORUFI10G08620, ORUFI12G03800, ORUFI02G16810, ORUFI05G15370, ORUFI09G03540, ORUFI02G01320, ORUFI06G05940, ORUFI06G16150, ORUFI08G24400, ORUFI01G34760, ORUFI06G05120, ORUFI11G19010, ORUFI03G22340, ORUFI11G01030, ORUFI03G33380, ORUFI03G17730, ORUFI03G40320,
ORUFI10G07390, ORUFI09G06220, ORUFI05G26960, ORUFI12G00070, ORUFI02G33680, ORUFI11G18670, ORUFI11G06470, ORUFI03G39650, ORUFI11G17360, ORUFI02G27950, ORUFI09G20670, ORUFI08G25390, ORUFI11G12100, ORUFI03G41800, ORUFI02G09000, ORUFI02G31880, ORUFI01G38810, ORUFI03G05690, ORUFI09G00570, ORUFI09G21340, ORUFI03G41950, ORUFI08G10370, ORUFI08G18580, ORUFI07G06950, ORUFI03G04920,
ORUFI04G15230, ORUFI04G02730, ORUFI07G07640, ORUFI08G17000, ORUFI04G20110, ORUFI11G18860, ORUFI09G12680, ORUFI12G21110, ORUFI03G41320, ORUFI05G09330, ORUFI11G03430, ORUFI10G17800, ORUFI10G00080, ORUFI02G39530, ORUFI02G38100, ORUFI03G30860, ORUFI04G04370, ORUFI11G02310, ORUFI05G12580, ORUFI11G03180, ORUFI06G09860, ORUFI07G20930, ORUFI03G30520, ORUFI06G04170, ORUFI07G00630
